Pathway: D-Amino acid metabolism - Microbacterium wangchenii
KEGG pathway mwa00470
Organism: Microbacterium wangchenii (Prokaryotes > Bacteria > Actinomycetota > Microbacterium)
Genes are placed on KEGG's reference pathway by orthology. The organism may not use every step.
Class: Metabolism > Metabolism of other amino acids

[Reactions]
* L-Alanine <=> D-Alanine (R00401, EC 5.1.1.1). Catalysed by alanine racemase: alr (E4K62_03395), E4K62_09025, E4K62_09030.
* D-Alanine => D-Alanyl-D-alanine. ATP + 2 D-Alanine <=> ADP + Orthophosphate + D-Alanyl-D-alanine (R01150, EC 6.3.2.4). Catalysed by D-alanine-D-alanine ligase: E4K62_10385.
* D-Glutamine => D-Glutamate. D-Glutamine + H2O <=> D-Glutamate + Ammonia (R01579, EC 3.5.1.2). Catalysed by glutaminase: glsA (E4K62_05490); phosphoribosylformylglycinamidine synthase subunit PurQ / glutaminase: purQ (E4K62_00585).
* D-Glutamate => UDP-N-acetylmuramoyl-L-alanyl-D-glutamate. ATP + UDP-N-acetylmuramoyl-L-alanine + D-Glutamate <=> ADP + Orthophosphate + UDP-N-acetylmuramoyl-L-alanyl-D-glutamate (R02783, EC 6.3.2.9). Catalysed by UDP-N-acetylmuramoylalanine--D-glutamate ligase: E4K62_07010.
* N-Acetyl-D-glutamate <=> N-Acetyl-L-glutamate (R13097, EC 5.1.1.25). Catalysed by L-Ala-D/L-Glu epimerase / N-acetyl-D-glutamate racemase: E4K62_01915.
* L-Glutamate <=> D-Glutamate (R00260, EC 5.1.1.3). Catalysed by glutamate racemase: E4K62_11290.
* LL-2,6-Diaminoheptanedioate <=> meso-2,6-Diaminoheptanedioate (R02735, EC 5.1.1.7). Catalysed by diaminopimelate epimerase: E4K62_06210.
* meso-2,6-Diaminoheptanedioate => L-Lysine. meso-2,6-Diaminoheptanedioate <=> L-Lysine + CO2 (R00451, EC 4.1.1.20). Catalysed by diaminopimelate decarboxylase: lysA (E4K62_05630).
